Bacillus pumilus JJ1368

Carbohydrate-active enzymes of this genome, by CAZy family (locus or protein name [GenBank protein]).
Taxonomy ID: 1408
Lineage: cellular organisms; Bacteria; Bacillati; Bacillota; Bacilli; Caryophanales; Bacillaceae; Bacillus
Glycoside Hydrolases (GH) in 38 proteins; GlycosylTransferases (GT) in 37 proteins; Polysaccharide Lyases (PL) in 2 proteins; Carbohydrate Esterases (CE) in 13 proteins; Carbohydrate-Binding Modules (CBM) in 14 proteins

GH1
  AB0R69_03935 [XCT33656.1]
  AB0R69_04255 [XCT33716.1]
  AB0R69_13725 [XCT31794.1]
  AB0R69_06095 [XCT34028.1]
  AB0R69_03810 [XCT33631.1]
  AB0R69_04340 (BglA) [XCT34661.1]
  AB0R69_16490 [XCT34746.1]
GH3
  AB0R69_05795 [XCT33976.1]
GH4
  AB0R69_08165 [XCT34413.1]
  AB0R69_13770 [XCT31802.1]
  AB0R69_03635 [XCT33598.1]
  AB0R69_08130 [XCT34406.1]
GH5
  AB0R69_12740 [XCT31606.1]
GH9+CBM3
  AB0R69_12725 [XCT31603.1]
GH10
  AB0R69_12735 [XCT31605.1]
GH11
  AB0R69_14120 [XCT31865.1]
GH13
  AB0R69_08470 (TreC) [XCT34472.1]
GH16
  AB0R69_07360 [XCT34265.1]
GH23
  AB0R69_14210 [XCT31883.1]
  AB0R69_10370 [XCT31156.1]
  AB0R69_15485 [XCT32132.1]
GH28
  AB0R69_01160 [XCT33128.1]
GH30
  AB0R69_13755 [XCT31800.1]
GH32
  AB0R69_03395 [XCT33554.1]
GH38
  AB0R69_06130 (MngB) [XCT34034.1]
GH42
  AB0R69_04175 [XCT33700.1]
GH43+CBM6
  AB0R69_13760 [XCT34730.1]
GH43+CBM91
  AB0R69_14140 [XCT31869.1]
GH48
  AB0R69_12730 [XCT31604.1]
GH51
  AB0R69_18450 [XCT32692.1]
GH53
  AB0R69_04170 [XCT33699.1]
GH73
  AB0R69_20105 [XCT34815.1]
  AB0R69_02310 [XCT33346.1]
GH105
  AB0R69_19210 [XCT32841.1]
GH126
  AB0R69_07020 [XCT34206.1]
GH171
  AB0R69_05790 [XCT33975.1]
GHnc
  AB0R69_00100 [XCT32932.1]
GT1
  AB0R69_01680 [XCT33227.1]
GT2
  AB0R69_14475 [XCT31935.1]
  AB0R69_08220 [XCT34424.1]
  AB0R69_08280 [XCT34436.1]
  AB0R69_08830 [XCT34541.1]
  AB0R69_01620 [XCT33217.1]
  AB0R69_03160 [XCT33508.1]
  AB0R69_07035 [XCT34209.1]
  AB0R69_02280 [XCT33340.1]
  AB0R69_03325 [XCT33540.1]
  AB0R69_03370 [XCT33549.1]
  AB0R69_02170 [XCT33320.1]
  AB0R69_02395 [XCT33362.1]
  AB0R69_19370 [XCT32871.1]
  AB0R69_01605 [XCT33214.1]
GT4
  AB0R69_15785 (BshA) [XCT32188.1]
  AB0R69_01625 [XCT33218.1]
  AB0R69_01615 [XCT33216.1]
  AB0R69_02165 [XCT34643.1]
  AB0R69_02290 [XCT33342.1]
  AB0R69_02195 [XCT33325.1]
GT26
  AB0R69_02300 [XCT33344.1]
GT28
  AB0R69_14640 [XCT31967.1]
  AB0R69_12010 (MurG) [XCT31465.1]
GT51
  AB0R69_09710 [XCT31028.1]
  AB0R69_00400 [XCT32989.1]
  AB0R69_03060 [XCT33489.1]
  AB0R69_15720 [XCT32175.1]
GT119
  AB0R69_03435 [XCT33562.1]
  AB0R69_19675 (RodA) [XCT32906.1]
  AB0R69_11815 (FtsW) [XCT31431.1]
  AB0R69_19680 (FtsW) [XCT32907.1]
  AB0R69_12005 (SpovE) [XCT31464.1]
GT122
  AB0R69_01610 [XCT33215.1]
GTnc
  AB0R69_03295 [XCT33534.1]
  AB0R69_08215 [XCT34423.1]
  AB0R69_08225 [XCT34425.1]
PL1
  AB0R69_03695 [XCT34656.1]
PL9
  AB0R69_03620 [XCT33596.1]
CE4
  AB0R69_01670 [XCT33225.1]
  AB0R69_17435 [XCT32502.1]
  AB0R69_14720 [XCT31983.1]
  AB0R69_17480 [XCT32510.1]
  AB0R69_08560 (PdaA) [XCT34489.1]
  AB0R69_12800 [XCT34722.1]
  AB0R69_05745 (PdaB) [XCT33971.1]
  AB0R69_09505 [XCT30989.1]
CE7
  AB0R69_06550 [XCT34114.1]
CE8
  AB0R69_14035 [XCT31849.1]
CE9
  AB0R69_01870 (NagA) [XCT33261.1]
CE12
  AB0R69_08700 [XCT34515.1]
CE14
  AB0R69_15790 (Bshb1) [XCT32189.1]
CBM50
  AB0R69_11445 [XCT31364.1]
  AB0R69_18185 [XCT32642.1]
  AB0R69_00095 [XCT32931.1]
  AB0R69_18045 (SafA) [XCT32615.1]
  AB0R69_10760 [XCT31230.1]
  AB0R69_16105 [XCT32251.1]
  AB0R69_16065 [XCT32243.1]
CBM50+CBM50
  AB0R69_14245 [XCT31890.1]
  AB0R69_09420 [XCT34634.1]
  AB0R69_14330 [XCT31906.1]
CBM50+CBM50+GH18
  AB0R69_04895 [XCT33830.1]